Organism: Aestuariibaculum sediminum. Proteins placed by automatic annotation (unreviewed entries).

Member: glucuronate isomerase (EC 5.3.1.12). Genes: uxaC (ICJ83_01770, A0A8J6UEL7)
  D-glucuronate = D-fructuronate [RHEA:13049]
  aldehydo-D-galacturonate = keto-D-tagaturonate [RHEA:27702]
Member: mannonate dehydratase (EC 4.2.1.8). Genes: uxuA (ICJ83_06945, A0A8J6QHD2)
  D-mannonate = 2-dehydro-3-deoxy-D-gluconate + H2O [RHEA:20097]

Pathway: pentose and glucuronate interconversion (carbohydrate metabolism) in Aestuariibaculum sediminum.
